# Fanconi anemia pathway - Zingiber officinale (ginger)
KEGG pathway zof03460
Organism: Zingiber officinale (ginger) (Eukaryotes > Plants > Monocots > Ginger family)
Genes are placed on KEGG's reference pathway by orthology. The organism may not use every step.
Class: Genetic Information Processing > Replication and repair

## Interactions and regulation (reference wiring, genes placed by orthology)
- 122044226 [ATR]/122047630 [ATR] phosphorylates 121988744 [FANCI].
- The complex of 121983049 [FANCL]/121985049 [FANCL] + 121970772 [UBE2T]/121976833 [UBE2T] ubiquitinates 121988744 [FANCI].
- The complex of 121971504 [BLM] group (121971504 [BLM], 121976150 [BLM], 122042313 [BLM], 122046828 [BLM]) + 122040908 [RMI1] + 122001776 [TOP3] group (122001776 [TOP3], 122006060 [TOP3], 122009430 [TOP3], 122018002 [TOP3]) binds 121970657 [RFA1] group (121970657 [RFA1], 121975733 [RFA1], 122008351 [RFA1], 122015269 [RFA1], 122027371 [RFA1], 122029750 [RFA1], 122032013 [RFA1], 122034472 [RFA1], 122040506 [RFA1], 122045034 [RFA1]).
- 121971371 [BRIP1]/121976294 [BRIP1] binds 122018763 [BRCA2].
- 121971371 [BRIP1]/121976294 [BRIP1] activates the complex of 121970236 [MLH1] + 121992247 [PMS2].
- 122018763 [BRCA2] activates 121980672 [RAD51]/121987498 [RAD51].
- 122020165 [FAN1]/122025154 [FAN1] activates the complex of 121970236 [MLH1] + 121992247 [PMS2].

## Genes
- 122008597: DNA polymerase zeta catalytic subunit-like isoform X1 [K02350; EC 2.7.7.7]
- 122015493: DNA polymerase zeta catalytic subunit-like isoform X1 [K02350; EC 2.7.7.7]
- 122001776: DNA topoisomerase 3-alpha-like [K03165; EC 5.6.2.1]
- 122006060: DNA topoisomerase 3-alpha-like [K03165; EC 5.6.2.1]
- 122009430: DNA topoisomerase 3-beta isoform X1 [K03165; EC 5.6.2.1]
- 122018002: DNA topoisomerase 3-beta-like isoform X1 [K03165; EC 5.6.2.1]
- 122020327: DNA polymerase eta-like isoform X1 [K03509; EC 2.7.7.7]
- 122023990: DNA polymerase eta-like [K03509; EC 2.7.7.7]
- 122001482: DNA polymerase kappa-like isoform X1 [K03511; EC 2.7.7.7]
- 122005772: DNA polymerase kappa-like isoform X1 [K03511; EC 2.7.7.7]
- 121980672: DNA repair protein RAD51 homolog 1 [K04482]
- 121987498: DNA repair protein RAD51 homolog 1 [K04482]
- 122044226: serine/threonine-protein kinase ATR-like [K06640; EC 2.7.11.1]
- 122047630: serine/threonine-protein kinase ATR-like isoform X1 [K06640; EC 2.7.11.1]
- 121970657: replication protein A 70 kDa DNA-binding subunit A-like [K07466]
- 121975733: replication protein A 70 kDa DNA-binding subunit A-like [K07466]
- 122008351: replication protein A 70 kDa DNA-binding subunit A-like [K07466]
- 122015269: replication protein A 70 kDa DNA-binding subunit A-like [K07466]
- 122027371: replication protein A 70 kDa DNA-binding subunit B-like isoform X1 [K07466]
- 122029750: replication protein A 70 kDa DNA-binding subunit B-like [K07466]
- 122032013: replication protein A 70 kDa DNA-binding subunit B-like [K07466]
- 122034472: replication protein A 70 kDa DNA-binding subunit B-like [K07466]
- 122040506: replication protein A 70 kDa DNA-binding subunit A-like [K07466]
- 122045034: replication protein A 70 kDa DNA-binding subunit A-like [K07466]
- 121970236: DNA mismatch repair protein MLH1-like [K08734]
- 122018763: breast cancer 2 susceptibility protein [K08775]
- 121983049: E3 ubiquitin-protein ligase FANCL-like isoform X1 [K10606; EC 2.3.2.27]
- 121985049: E3 ubiquitin-protein ligase FANCL-like isoform X1 [K10606; EC 2.3.2.27]
- 121992247: DNA mismatch repair protein PMS1-like isoform X1 [K10858]
- 121988744: Fanconi anemia group I protein-like [K10895]
- 121971504: ATP-dependent DNA helicase Q-like 3 isoform X1 [K10901; EC 5.6.2.4]
- 121976150: ATP-dependent DNA helicase Q-like 3 isoform X1 [K10901; EC 5.6.2.4]
- 122042313: ATP-dependent DNA helicase Q-like 4A isoform X1 [K10901; EC 5.6.2.4]
- 122046828: ATP-dependent DNA helicase Q-like 4A isoform X1 [K10901; EC 5.6.2.4]
- 122040908: recQ-mediated genome instability protein 1-like isoform X1 [K10990]
- 121970772: ubiquitin-conjugating enzyme E2 S-like [K13960; EC 2.3.2.23]
- 121976833: ubiquitin-conjugating enzyme E2 S-like isoform X1 [K13960; EC 2.3.2.23]
- 121971371: Fanconi anemia group J protein homolog isoform X1 [K15362; EC 5.6.2.3]
- 121976294: Fanconi anemia group J protein homolog isoform X1 [K15362; EC 5.6.2.3]
- 122020165: fanconi-associated nuclease 1 homolog isoform X1 [K15363; EC 3.1.21.-, 3.1.4.1]
- 122025154: fanconi-associated nuclease 1 homolog isoform X1 [K15363; EC 3.1.21.-, 3.1.4.1]
